Triacylglycerol biosynthesis in Gordonia spumicola

Class: Glycerolipid metabolism. Proteins placed by automatic annotation (unreviewed entries).

Member: diacylglycerol O-acyltransferase (EC 2.3.1.20). Genes: nbrc107696_05900 (A0A7I9V4N9), nbrc107696_15840 (A0A7I9V6Y5), nbrc107696_27180 (A0A7I9VAK1), nbrc107696_39560 (A0A7I9VEQ0), nbrc107696_44370 (A0A7I9VFW7)
  an acyl-CoA + a 1,2-diacyl-sn-glycerol = a triacyl-sn-glycerol + CoA [RHEA:10868]
Other members. Genes: nbrc107696_03730 (A0A7I9V3W4)
